Organism: Acidihalobacter prosperus. Proteins placed by automatic annotation (unreviewed entries).

Sub-pathway: 2-hydroxy-3-oxobutyl phosphate from D-ribulose 5-phosphate
Step 1 of 1: 3,4-dihydroxy-2-butanone-4-phosphate synthase (EC 4.1.99.12). Genes: ribB (Thpro_022958, A0A1A6C2C6)
  D-ribulose 5-phosphate = (2S)-2-hydroxy-3-oxobutyl phosphate + formate + H(+) [RHEA:18457]

Sub-pathway: 5-amino-6-(D-ribitylamino)uracil from GTP
Step 2 of 4: diaminohydroxyphosphoribosylaminopyrimidine deaminase (EC 3.5.4.26); 5-amino-6-(5-phosphoribosylamino)uracil reductase (EC 1.1.1.193). Genes: Thpro_022956 (A0A1A6C2B4)
  2,5-diamino-6-hydroxy-4-(5-phosphoribosylamino)-pyrimidine + H2O + H(+) = 5-amino-6-(5-phospho-D-ribosylamino)uracil + NH4(+) [RHEA:21868]
  5-amino-6-(5-phospho-D-ribitylamino)uracil + NADP(+) = 5-amino-6-(5-phospho-D-ribosylamino)uracil + NADPH + H(+) [RHEA:17845]

Sub-pathway: riboflavin from 2-hydroxy-3-oxobutyl phosphate and 5-amino-6-(D-ribitylamino)uracil
Step 1 of 2: 6,7-dimethyl-8-ribityllumazine synthase (EC 2.5.1.78). Genes: ribH (Thpro_022962, A0A1A6C2B7)
  (2S)-2-hydroxy-3-oxobutyl phosphate + 5-amino-6-(D-ribitylamino)uracil = 6,7-dimethyl-8-(1-D-ribityl)lumazine + phosphate + 2 H2O + H(+) [RHEA:26152]

Pathway: riboflavin biosynthesis (cofactor biosynthesis) in Acidihalobacter prosperus.
